Pathway: Tyrosine metabolism - Candidatus Koribacter versatilis
KEGG pathway aba00350
Organism: Candidatus Koribacter versatilis (Prokaryotes > Bacteria > Acidobacteriota > Korobacter)
Projected from a reference pathway through KEGG orthologs, so not all of it need apply to this organism.
Class: Metabolism > Amino acid metabolism

## Tyrosine degradation, tyrosine => homogentisate (module M00044, partly present)
(1) L-Tyrosine <=> 3-(4-Hydroxyphenyl)pyruvate. L-Tyrosine + 2-Oxoglutarate <=> 3-(4-Hydroxyphenyl)pyruvate + L-Glutamate (R00734, EC 2.6.1.1, 2.6.1.9). Catalysed by aspartate aminotransferase: Acid345_0568; histidinol-phosphate aminotransferase: Acid345_3684, Acid345_3031, Acid345_3864.
(2) 3-(4-Hydroxyphenyl)pyruvate => Homogentisate. 3-(4-Hydroxyphenyl)pyruvate + Oxygen <=> Homogentisate + CO2 (R02521, EC 1.13.11.27). Catalysed by 4-hydroxyphenylpyruvate dioxygenase: Acid345_2004.
(3) Homogentisate => 4-Maleylacetoacetate. Homogentisate + Oxygen <=> 4-Maleylacetoacetate (R02519, EC 1.13.11.5). Catalysed by homogentisate 1,2-dioxygenase: Acid345_2005.
(4) 4-Maleylacetoacetate => 4-Fumarylacetoacetate. Reaction R03181. No gene is listed for this step.
(5) 4-Fumarylacetoacetate => Acetoacetate + Fumarate. Acetoacetate + Fumarate <=> 4-Fumarylacetoacetate + H2O (R01364, EC 3.7.1.2). Catalysed by fumarylacetoacetase: Acid345_2007.

## Further reactions
- 3,4-Dihydroxy-L-phenylalanine => Dopamine. 3,4-Dihydroxy-L-phenylalanine <=> Dopamine + CO2 (R02080, EC 4.1.1.28). Catalysed by aromatic-L-amino-acid/L-tryptophan decarboxylase: Acid345_2160, Acid345_0934, Acid345_1282.
- 3,4-Dihydroxyphenylacetaldehyde => 3,4-Dihydroxyphenylacetate. 3,4-Dihydroxyphenylacetaldehyde + NAD+ + H2O <=> 3,4-Dihydroxyphenylacetate + NADH + H+ (R03300, EC 1.2.1.39). Catalysed by phenylacetaldehyde dehydrogenase: Acid345_1381.
- L-Tyrosine <=> Phenol. L-Tyrosine + H2O <=> Phenol + Pyruvate + Ammonia (R00728, EC 4.1.99.2). Catalysed by tyrosine phenol-lyase: Acid345_3931.
- L-Tyrosine => Tyramine. L-Tyrosine <=> Tyramine + CO2 (R00736, EC 4.1.1.28). Catalysed by aromatic-L-amino-acid/L-tryptophan decarboxylase: Acid345_2160, Acid345_0934, Acid345_1282.
- 4-Hydroxyphenylacetaldehyde <=> 4-Hydroxyphenylacetate. 4-Hydroxyphenylacetaldehyde + NAD+ + H2O <=> 4-Hydroxyphenylacetate + NADH + H+ (R02695, EC 1.2.1.39). Catalysed by phenylacetaldehyde dehydrogenase: Acid345_1381.
- Succinate semialdehyde => Succinate. Succinate semialdehyde + NAD+ + H2O <=> Succinate + NADH + H+ (R00713, EC 1.2.1.16). Catalysed by succinate-semialdehyde dehydrogenase / glutarate-semialdehyde dehydrogenase: Acid345_0377.
- Succinate semialdehyde => Succinate. Succinate semialdehyde + NADP+ + H2O <=> Succinate + NADPH + H+ (R00714, EC 1.2.1.16, 1.2.1.79). Catalysed by succinate-semialdehyde dehydrogenase / glutarate-semialdehyde dehydrogenase: Acid345_0377.
- 3,4-Dihydroxyphenylethyleneglycol <=> 3,4-Dihydroxymandelaldehyde. 3,4-Dihydroxyphenylethyleneglycol + NAD+ <=> 3,4-Dihydroxymandelaldehyde + NADH + H+ (R04880, EC 1.1.1.1). Catalysed by acetaldehyde dehydrogenase / alcohol dehydrogenase: Acid345_0379.
